Siroheme biosynthesis in Sandarakinorhabdus fusca

Class: Porphyrin-containing compound metabolism. Proteins placed by automatic annotation (unreviewed entries).

Other members. Genes: cobA (F3168_06250, A0A7C9GNL5), F3168_06000 (A0A7C9KW92)
